# Biotin metabolism - Elusimicrobium posterum
KEGG pathway epm00780
Organism: Elusimicrobium posterum (Prokaryotes > Bacteria > Elusimicrobiota > Elusimicrobium)
The steps and any description are KEGG's general ones. This genome's genes are matched to them by orthology.
Only part of this genome's gene assignments is listed here.
Class: Metabolism > Metabolism of cofactors and vitamins

Reactions
- Malonyl-[acp] methyl ester => 3-Ketoglutaryl-[acp] methyl ester. Malonyl-[acp] methyl ester + Malonyl-[acyl-carrier protein] <=> 3-Ketoglutaryl-[acp] methyl ester + CO2 + Acyl-carrier protein (R10115, EC 2.3.1.179). Catalysed by 3-oxoacyl-[acyl-carrier-protein] synthase II: Dip510_001045.
- Glutaryl-[acp] methyl ester => 3-Ketopimeloyl-[acp] methyl ester. Glutaryl-[acp] methyl ester + Malonyl-[acyl-carrier protein] <=> 3-Ketopimeloyl-[acp] methyl ester + CO2 + Acyl-carrier protein (R10119, EC 2.3.1.179). Catalysed by 3-oxoacyl-[acyl-carrier-protein] synthase II: Dip510_001045.
